Organism: Aethionema arabicum
Source: PlantRegMap
Method: promoter motif matches that lie in conserved elements or pass the FunTFBS conservation filter

Targets with a functional binding site (FunTFBS) (396):
AA26G00399, AA43G00002, AA9G00081, AA3G00163, AA53G00890, AA39G00262, AA69G00051, AA118G00027, AA149G00011, AA26G00575, AA29G00154, AA44G00418, AA26G00820, AA65G00153, AA12G00026, AA87G00098, AA19G00322, AA31G00194, AA31G00834, AA19G00265, AA46G00117, AA104G00005, AA35G00038, AA31G00411, AA93G00042,
AA11G00094, AA31G00602, AA32G01068, AA22G00072, AA9G00085, AA38G00102, AA33G00085, AA26G00388, AA15G00140, AA57G00026, AA77G00025, AA44G00357, AA22G00085, AA12G00065, AA8G00045, AA61G00575, AA44G00008, AA44G00422, AA53G00937, AA39G00204, AA4G00257, AA26G00310, AA32G00524, AA198G00026, AA40G00362,
AA57G00429, AA44G00547, AA53G01180, AA21G00217, AA31G00408, AA15G00034, AA87G00208, AA102G00033, AA39G00012, AA30G00262, AA16G00084, AA9G00152, AA53G00383, AA21G00012, AA11G00048, AA7G00058, AA11G00017, AA31G00076, AA2G00205, AA4G00115, AA112G00003, AA53G00532, AA15G00022, AA30G00261, AA10G00316,
AA46G00104, AA13G00042, AA4G00292, AA61G00634, AA25G00129, AA61G00568, AA32G00119, AA31G00183, AA61G00669, AA61G00467, AA30G00007, AA87G00221, AA61G00089, AA8G00159, AA11G00066, AA19G00313, AA62G00001, AA32G01069, AA14G00031, AA39G00393, AA54G00356, AA19G00077, AA31G00883, AA28G00035, AA11G00037,
AA5G00132, AA18G00189, AA32G00414, AA228G00010, AA39G00386, AA32G00436, AA30G00338, AA31G00865, AA61G00670, AA87G00082, AA39G00276, AA57G00185, AA15G00104, AA19G00113, AA75G00001, AA4G00224, AA65G00260, AA87G00386, AA34G00020, AA89G00006, AA31G00131, AA87G00099, AA215G00003, AA231G00002, AA65G00105,
AA9G00032, AA54G00046, AA3G00021, AA29G00265, AA26G00514, AA43G00001, AA61G00220, AA53G00724, AA18G00099, AA12G00050, AA157G00002, AA29G00143, AA21G00534, AA26G00758, AA31G00755, AA36G00019, AA57G00211, AA56G00007, AA10G00171, AA32G01168, AA39G00480, AA169G00009, AA4G00261, AA42G00043, AA57G00472,
AA33G00084, AA32G00221, AA53G00592, AA19G00438, AA45G00012, AA60G00129, AA53G00254, AA44G00345, AA26G00708, AA15G00141, AA10G00084, AA23G00087, AA26G00766, AA103G00014, AA32G01096, AA37G00191, AA52G00006, AA19G00159, AA19G00199, AA19G00112, AA3G00233, AA79G00014, AA32G00682, AA44G00223, AA211G00003,
AA93G00193, AA19G00062, AA25G00030, AA215G00005, AA26G00273, AA25G00101, AA102G00228, AA33G00208, AA3G00133, AA15G00158, AA40G00236, AA304G00010, AA123G00066, AA20G00069, AA71G00019, AA32G00133, AA6G00345, AA2G00149, AA53G01130, AA31G00884, AA18G00231, AA33G00255, AA877G00001, AA5G00253, AA6G00349,
AA39G00275, AA46G00105, AA26G00393, AA15G00195, AA8G00067, AA39G00468, AA19G00052, AA18G00116, AA40G00130, AA30G00101, AA260G00006, AA16G00057, AA87G00075, AA246G00009, AA10G00031, AA60G00072, AA15G00132, AA31G00023, AA54G00401, AA5G00153, AA102G00023, AA9G00031, AA118G00057, AA55G00020, AA26G00249,
AA87G00248, AA102G00084, AA96G00111, AA6G00271, AA32G00266, AA57G00025, AA33G00353, AA15G00023, AA60G00190, AA1G00161, AA5G00150, AA18G00186, AA13G00081, AA3G00023, AA39G00188, AA38G00112, AA33G00073, AA32G00379, AA38G00068, AA61G00385, AA19G00261, AA44G00334, AA68G00049, AA26G00426, AA4G00256,
AA39G00226, AA26G00757, AA32G00267, AA102G00109, AA61G00248, AA61G00088, AA53G01131, AA57G00306, AA6G00329, AA19G00167, AA152G00001, AA46G00216, AA93G00123, AA27G00183, AA21G00322, AA398G00002, AA31G00124, AA39G00374, AA7G00107, AA198G00025, AA39G00205, AA21G00363, AA7G00054, AA102G00315, AA32G00755,
AA26G00442, AA31G00435, AA53G01324, AA29G00119, AA37G00192, AA26G00626, AA32G00464, AA7G00089, AA8G00066, AA54G00220, AA17G00044, AA40G00266, AA31G00543, AA61G00687, AA44G00600, AA32G00756, AA39G00554, AA53G00329, AA26G00211, AA25G00100, AA26G00387, AA15G00194, AA5G00270, AA15G00127, AA33G00311,
AA123G00132, AA7G00090, AA5G00286, AA21G00407, AA53G01107, AA134G00044, AA31G00236, AA40G00282, AA26G00427, AA62G00081, AA30G00080, AA61G00062, AA102G00264, AA31G00075, AA93G00124, AA15G00312, AA93G00041, AA31G00375, AA44G00704, AA54G00038, AA31G00254, AA93G00192, AA3G00060, AA10G00067, AA53G01373,
AA2G00176, AA18G00014, AA19G00096, AA19G00051, AA65G00198, AA19G00317, AA31G00885, AA87G00345, AA87G00118, AA96G00147, AA19G00264, AA29G00237, AA46G00025, AA26G00090, AA61G00081, AA31G00710, AA53G00942, AA8G00231, AA16G00081, AA8G00017, AA32G01088, AA26G00581, AA19G00419, AA40G00141, AA8G00237,
AA1G00066, AA102G00123, AA44G00406, AA26G00821, AA40G00496, AA1G00095, AA32G00260, AA38G00011, AA30G00183, AA8G00230, AA93G00250, AA25G00058, AA44G00275, AA57G00335, AA49G00048, AA21G00263, AA347G00001, AA46G00215, AA14G00103, AA63G00044, AA31G00730, AA19G00404, AA29G00302, AA19G00124, AA18G00188,
AA30G00107, AA8G00267, AA4G00116, AA6G00031, AA30G00358, AA4G00241, AA77G00026, AA75G00006, AA32G00563, AA123G00096, AA3G00138, AA29G00061, AA4G00189, AA110G00013, AA32G01100, AA14G00037, AA4G00019, AA29G00227, AA53G00242, AA46G00097, AA65G00262

Targets with a motif in a conserved element (557):
AA102G00083, AA102G00104, AA102G00251, AA105G00024, AA10G00101, AA10G00146, AA10G00155, AA10G00187, AA10G00284, AA10G00285, AA10G00297, AA10G00315, AA10G00370, AA10G00438, AA10G00439, AA10G00477, AA118G00066, AA11G00030, AA11G00036, AA123G00027, AA123G00129, AA128G00001, AA12G00012, AA12G00013, AA12G00047,
AA12G00078, AA12G00097, AA12G00209, AA136G00002, AA136G00007, AA139G00004, AA13G00003, AA13G00018, AA13G00040, AA13G00046, AA13G00050, AA144G00002, AA14G00008, AA1538G00001, AA15G00095, AA15G00112, AA15G00173, AA15G00209, AA15G00279, AA169G00003, AA16G00005, AA16G00026, AA16G00072, AA17G00031, AA17G00036,
AA17G00091, AA17G00101, AA18G00085, AA18G00091, AA18G00101, AA18G00102, AA18G00112, AA18G00144, AA18G00145, AA18G00196, AA18G00202, AA18G00215, AA18G00217, AA19G00162, AA19G00174, AA19G00180, AA19G00223, AA19G00273, AA19G00420, AA19G00422, AA1G00037, AA1G00053, AA205G00004, AA207G00002, AA20G00032,
AA20G00064, AA218G00009, AA21G00002, AA21G00050, AA21G00051, AA21G00061, AA21G00129, AA21G00189, AA21G00248, AA21G00255, AA21G00261, AA21G00326, AA21G00335, AA21G00342, AA21G00395, AA21G00410, AA21G00461, AA21G00472, AA21G00498, AA21G00499, AA21G00532, AA21G00533, AA21G00538, AA228G00018, AA231G00013,
AA23G00014, AA246G00008, AA248G00001, AA25G00013, AA25G00041, AA25G00089, AA26G00072, AA26G00074, AA26G00076, AA26G00083, AA26G00115, AA26G00123, AA26G00139, AA26G00169, AA26G00171, AA26G00199, AA26G00229, AA26G00264, AA26G00268, AA26G00274, AA26G00286, AA26G00384, AA26G00389, AA26G00390, AA26G00408,
AA26G00461, AA26G00475, AA26G00497, AA26G00502, AA26G00567, AA26G00603, AA26G00621, AA26G00671, AA26G00703, AA26G00747, AA26G00771, AA26G00776, AA26G00783, AA27G00028, AA27G00069, AA27G00194, AA27G00204, AA27G00218, AA28G00002, AA299G00002, AA29G00070, AA29G00072, AA29G00103, AA29G00121, AA29G00122,
AA29G00163, AA29G00170, AA29G00217, AA29G00226, AA29G00240, AA29G00261, AA29G00268, AA29G00313, AA29G00332, AA2G00004, AA2G00044, AA2G00079, AA2G00146, AA2G00147, AA2G00148, AA303G00008, AA304G00006, AA30G00016, AA30G00018, AA30G00020, AA30G00094, AA30G00099, AA30G00100, AA30G00103, AA30G00158,
AA30G00168, AA30G00182, AA30G00202, AA30G00257, AA30G00276, AA30G00328, AA30G00336, AA30G00365, AA30G00371, AA310G00004, AA31G00020, AA31G00061, AA31G00062, AA31G00104, AA31G00122, AA31G00173, AA31G00175, AA31G00231, AA31G00264, AA31G00299, AA31G00341, AA31G00352, AA31G00359, AA31G00364, AA31G00381,
AA31G00405, AA31G00406, AA31G00407, AA31G00421, AA31G00468, AA31G00477, AA31G00503, AA31G00506, AA31G00626, AA31G00642, AA31G00643, AA31G00688, AA31G00700, AA31G00729, AA31G00753, AA31G00754, AA31G00764, AA31G00770, AA31G00869, AA31G00882, AA31G00890, AA321G00003, AA324G00003, AA32G00084, AA32G00092,
AA32G00126, AA32G00193, AA32G00217, AA32G00218, AA32G00230, AA32G00245, AA32G00279, AA32G00316, AA32G00326, AA32G00405, AA32G00419, AA32G00475, AA32G00520, AA32G00530, AA32G00565, AA32G00566, AA32G00579, AA32G00603, AA32G00637, AA32G00672, AA32G00719, AA32G00839, AA32G00861, AA32G00862, AA32G00882,
AA32G00991, AA32G01064, AA32G01115, AA32G01116, AA32G01121, AA32G01144, AA32G01147, AA32G01150, AA32G01163, AA32G01198, AA336G00003, AA33G00125, AA33G00223, AA35G00009, AA36G00053, AA37G00052, AA37G00053, AA37G00125, AA37G00143, AA37G00163, AA38G00037, AA38G00047, AA38G00091, AA38G00097, AA394G00010,
AA394G00011, AA39G00067, AA39G00095, AA39G00150, AA39G00217, AA39G00252, AA39G00258, AA39G00259, AA39G00283, AA39G00304, AA39G00308, AA39G00384, AA39G00385, AA39G00417, AA39G00419, AA39G00448, AA39G00489, AA39G00550, AA39G00599, AA39G00682, AA39G00713, AA39G00733, AA39G00781, AA3G00065, AA3G00216,
AA3G00264, AA40G00087, AA40G00146, AA40G00150, AA40G00218, AA40G00299, AA40G00340, AA40G00341, AA40G00360, AA40G00379, AA40G00388, AA40G00400, AA40G00439, AA40G00447, AA40G00505, AA40G00516, AA40G00569, AA40G00656, AA41G00046, AA42G00019, AA42G00045, AA43G00087, AA43G00088, AA43G00102, AA44G00016,
AA44G00042, AA44G00190, AA44G00203, AA44G00253, AA44G00272, AA44G00277, AA44G00335, AA44G00493, AA44G00494, AA44G00495, AA44G00517, AA44G00575, AA44G00610, AA44G00647, AA44G00676, AA44G00684, AA464G00002, AA46G00030, AA46G00110, AA46G00119, AA46G00121, AA46G00134, AA46G00192, AA46G00193, AA46G00202,
AA47G00002, AA47G00003, AA47G00038, AA4G00005, AA4G00021, AA4G00025, AA4G00066, AA4G00068, AA4G00139, AA4G00144, AA4G00151, AA4G00153, AA4G00161, AA4G00212, AA4G00214, AA4G00246, AA4G00262, AA4G00282, AA4G00331, AA50G00063, AA50G00064, AA52G00017, AA52G00040, AA53G00007, AA53G00023,
AA53G00049, AA53G00263, AA53G00313, AA53G00314, AA53G00315, AA53G00316, AA53G00353, AA53G00433, AA53G00434, AA53G00467, AA53G00478, AA53G00516, AA53G00616, AA53G00623, AA53G00747, AA53G00863, AA53G00896, AA53G00923, AA53G01016, AA53G01019, AA53G01093, AA53G01094, AA53G01136, AA53G01154, AA53G01294,
AA53G01304, AA53G01328, AA53G01337, AA53G01366, AA53G01376, AA53G01402, AA53G01406, AA54G00004, AA54G00036, AA54G00051, AA54G00089, AA54G00174, AA54G00199, AA54G00234, AA54G00250, AA54G00352, AA54G00376, AA54G00418, AA54G00431, AA55G00009, AA55G00063, AA56G00010, AA57G00046, AA57G00066, AA57G00165,
AA57G00175, AA57G00228, AA57G00329, AA57G00357, AA57G00432, AA57G00488, AA57G00491, AA57G00500, AA593G00002, AA59G00020, AA5G00012, AA5G00013, AA5G00066, AA5G00072, AA5G00073, AA5G00130, AA5G00190, AA5G00261, AA60G00001, AA60G00009, AA60G00025, AA60G00054, AA60G00099, AA60G00153, AA60G00168,
AA60G00211, AA60G00226, AA60G00279, AA61G00047, AA61G00053, AA61G00082, AA61G00083, AA61G00105, AA61G00159, AA61G00227, AA61G00487, AA61G00489, AA61G00503, AA61G00544, AA61G00561, AA61G00594, AA61G00645, AA64G00022, AA65G00046, AA65G00066, AA65G00089, AA65G00111, AA65G00186, AA65G00192, AA65G00242,
AA65G00251, AA65G00253, AA65G00277, AA65G00284, AA65G00303, AA66G00022, AA68G00053, AA6G00033, AA6G00057, AA6G00145, AA6G00163, AA6G00225, AA6G00235, AA6G00236, AA6G00242, AA6G00266, AA6G00267, AA6G00277, AA704G00001, AA70G00030, AA71G00002, AA72G00012, AA72G00028, AA74G00012, AA74G00013,
AA751G00004, AA75G00049, AA77G00031, AA78G00007, AA78G00026, AA78G00027, AA78G00037, AA78G00038, AA7G00017, AA7G00049, AA7G00052, AA7G00070, AA7G00086, AA7G00118, AA7G00144, AA81G00067, AA83G00024, AA84G00015, AA85G00018, AA87G00080, AA87G00088, AA87G00093, AA87G00276, AA87G00376, AA8G00007,
AA8G00011, AA8G00130, AA8G00141, AA8G00161, AA8G00192, AA8G00223, AA8G00234, AA8G00276, AA8G00298, AA8G00337, AA8G00340, AA8G00361, AA92G00003, AA93G00101, AA93G00104, AA93G00126, AA93G00136, AA93G00205, AA93G00215, AA93G00216, AA96G00024, AA96G00068, AA96G00089, AA96G00134, AA96G00161,
AA96G00164, AA993G00001, AA99G00009, AA9G00007, AA9G00086, AA9G00087, AA9G00177

Regulon: AA93G00267 targets
